Pentose phosphate pathway in Hamiltonella defensa subsp. Acyrthosiphon pisum (strain 5AT)
Subsystem of Path2Models BMID000000140873, a genome-scale metabolic model of Hamiltonella defensa subsp. Acyrthosiphon pisum (strain 5AT). It holds 15 reactions and 21 genes.
The model assigns no subsystems; reactions are grouped by the KEGG pathway of their KEGG reaction, so a group may be only a fragment of its pathway. Arrows are two-way because the pipeline did not curate directions.

1. D-fructose-1,6-bisphosphate D-glyceraldehyde-3-phosphate-lyase (glycerone-phosphate-forming) (MNXR2184_i), EC 4.1.2.13
   D-fructofuranose 1,6-bisphosphate(4-) <-> D-glyceraldehyde 3-phosphate + glycerone phosphate  (intracellular)
   Genes: fbaA [HDEF_1539] or MetaCyc_GJAB_1558_MONOMER

2. Sedoheptulose-7-phosphate:D-glyceraldehyde-3-phosphate glycolaldehyde transferase (MNXR56324_i), EC 2.2.1.1
   sedoheptulose 7-phosphate(2-) + D-glyceraldehyde 3-phosphate <-> D-xylulose 5-phosphate(2-) + D-ribose 5-phosphate  (intracellular)
   Genes: tkt [HDEF_1525]

3. ATP:D-ribose-5-phosphate diphosphotransferase (MNXR55861_i), EC 2.7.6.1
   H(+) + AMP + 5-phosphoribosyl diphosphate <-> ATP + D-ribose 5-phosphate  (intracellular)
   Genes: HDEF_RS09370 [HDEF_2083] or MetaCyc_GJAB_2106_MONOMER

4. D-ribose-5-phosphate aldose-ketose-isomerase (MNXR55894_i), EC 5.3.1.20, 5.3.1.6
   D-ribulose 5-phosphate(2-) <-> D-ribose 5-phosphate  (intracellular)
   Genes: rpiA [HDEF_2073] or MetaCyc_GJAB_2096_MONOMER

5. D-Ribulose-5-phosphate 3-epimerase (MNXR4653_i), EC 5.1.3.1
   D-xylulose 5-phosphate(2-) <-> D-ribulose 5-phosphate(2-)  (intracellular)
   Genes: rpe [HDEF_1637] or MetaCyc_GJAB_1656_MONOMER

6. 6-phospho-D-gluconate:NADP+ 2-oxidoreductase (decarboxylating) (MNXR2793_i), EC 1.1.1.-, 1.1.1.44
   CO(2) + D-ribulose 5-phosphate(2-) + NADPH <-> 6-phosphonatooxy-D-gluconate + NADP(+)  (intracellular)
   Genes: gnd [HDEF_0040] or MetaCyc_GJAB_40_MONOMER

7. 6-Phospho-D-glucono-1,5-lactone lactonohydrolase (MNXR4190_i), EC 3.1.1.31
   H2O + 6-O-phosphono-D-glucono-1,5-lactone <-> H(+) + 6-phosphonatooxy-D-gluconate  (intracellular)
   Genes: pgl [HDEF_1256] or MetaCyc_GJAB_1270_MONOMER

8. D-glucose-6-phosphate:NADP+ 1-oxidoreductase (MNXR2456_i), EC 1.1.1.49
   H(+) + 6-O-phosphono-D-glucono-1,5-lactone + NADPH <-> NADP(+) + beta-D-glucose 6-phosphate(2-)  (intracellular)
   Genes: zwf [HDEF_0646] or MetaCyc_GJAB_651_MONOMER

9. alpha-D-Glucose 6-phosphate ketol-isomerase (MNXR6501_i), EC 5.1.3.15, 5.3.1.9
   alpha-D-glucose 6-phosphate(2-) <-> beta-D-glucose 6-phosphate(2-)  (intracellular)
   Genes: pgi [HDEF_0049]

10. D-Fructose 6-phosphate:D-glyceraldehyde-3-phosphate glycolaldehyde transferase (MNXR35646_i), EC 2.2.1.1
   D-xylulose 5-phosphate(2-) + D-erythrose 4-phosphate(2-) <-> D-glyceraldehyde 3-phosphate + beta-D-fructofuranose 6-phosphate(2-)  (intracellular)
   Genes: tkt [HDEF_1525]

11. sedoheptulose-7-phosphate:D-glyceraldehyde-3-phosphate glyceronetransferase (MNXR35645_i), EC 2.2.1.2
   D-erythrose 4-phosphate(2-) + beta-D-fructofuranose 6-phosphate(2-) <-> sedoheptulose 7-phosphate(2-) + D-glyceraldehyde 3-phosphate  (intracellular)
   Genes: HDEF_0722

12. ATP:D-fructose-6-phosphate 1-phosphotransferase (MNXR39694_i), EC 2.7.1.11
   H(+) + D-fructofuranose 1,6-bisphosphate(4-) + ADP <-> ATP + beta-D-fructofuranose 6-phosphate(2-)  (intracellular)
   Genes: pfkA [HDEF_1894] or MetaCyc_GJAB_1910_MONOMER

13. alpha-D-Glucose 6-phosphate ketol-isomerase (MNXR35757_i), EC 5.3.1.9
   beta-D-fructofuranose 6-phosphate(2-) <-> alpha-D-glucose 6-phosphate(2-)  (intracellular)
   Genes: pgi [HDEF_0049] or MetaCyc_GJAB_49_MONOMER

14. D-Fructose-1,6-bisphosphate 1-phosphohydrolase (MNXR39683_i), EC 3.1.3.11
   H2O + D-fructofuranose 1,6-bisphosphate(4-) <-> beta-D-fructofuranose 6-phosphate(2-) + phosphate  (intracellular)
   Genes: pfkA [HDEF_1894] or MetaCyc_GJAB_1489_MONOMER

15. ADP:D-fructose-6-phosphate 1-phosphotransferase (MNXR39702_i), EC 2.7.1.146
   H(+) + AMP + D-fructofuranose 1,6-bisphosphate(4-) <-> ADP + beta-D-fructofuranose 6-phosphate(2-)  (intracellular)
   Genes: pfkA [HDEF_1894]

Genes: fbaA, MetaCyc_GJAB_1558_MONOMER, pfkA, MetaCyc_GJAB_1910_MONOMER, pgi, MetaCyc_GJAB_49_MONOMER, HDEF_RS09370, MetaCyc_GJAB_2106_MONOMER, tkt, rpiA, MetaCyc_GJAB_2096_MONOMER, rpe, MetaCyc_GJAB_1656_MONOMER, gnd, MetaCyc_GJAB_40_MONOMER, pgl, MetaCyc_GJAB_1270_MONOMER, zwf, MetaCyc_GJAB_651_MONOMER, HDEF_0722, MetaCyc_GJAB_1489_MONOMER